Arginine and proline metabolism in Hirschia maritima DSM 19733
Subsystem of EMBL GEMs Hirschia maritima DSM 19733, a genome-scale metabolic model of Hirschia maritima DSM 19733. It holds 31 reactions and 26 genes.
The model file names no subsystems; reactions are grouped by the subsystem or pathway that their identifiers have in BiGG, VMH, KEGG or MetaCyc, so a group may be only a fragment of its pathway.

1. Acetylornithine deacetylase, EC 3.5.1.16
   N2-Acetyl-L-ornithine + H2O => Acetate + Ornithine  (cytosol)
   Genes: WP_018995622.1

2. Ornithine carbamoyltransferase, EC 2.1.3.3
   Carbamoyl phosphate + Ornithine <=> L-Citrulline + H+ + Phosphate  (cytosol)
   Genes: WP_018997702.1

3. Argininosuccinate synthase, EC 6.3.4.5
   L-Aspartate + ATP + L-Citrulline => AMP + N(omega)-(L-Arginino)succinate + H+ + Diphosphate  (cytosol)
   Genes: WP_018997457.1

4. Argininosuccinate lyase, EC 4.3.2.1
   N(omega)-(L-Arginino)succinate <=> L-Arginine + Fumarate  (cytosol)
   Genes: WP_018997071.1

5. Arginine decarboxylase, EC 4.1.1.19
   L-Arginine + H+ => Agmatine + CO2  (cytosol)

6. Arginine succinyltransferase, EC 2.3.1.109
   L-Arginine + Succinyl-CoA => CoA + H+ + N2-Succinyl-L-arginine  (cytosol)
   Genes: WP_018996351.1 or WP_018996356.1

7. Succinylarginine dihydrolase, EC 3.5.3.23
   2 H+ + 2 H2O + N2-Succinyl-L-arginine => CO2 + 2 Ammonium + N2-Succinyl-L-ornithine  (cytosol)
   Genes: WP_018996350.1 or WP_018996355.1

8. Succinylornithine transaminase, EC 2.6.1.81
   2-Oxoglutarate + N2-Succinyl-L-ornithine => L-Glutamate + N2-Succinyl-L-glutamate 5-semialdehyde  (cytosol)
   Genes: WP_018996350.1 or WP_018996355.1 or WP_018997701.1

9. N-acetylglutamate synthase, EC 2.3.1.1
   Acetyl-CoA + L-Glutamate => N-Acetyl-L-glutamate + CoA + H+  (cytosol)
   Genes: WP_018998295.1

10. Acetylglutamate kinase, EC 2.7.2.8
   N-Acetyl-L-glutamate + ATP => N-Acetyl-L-glutamyl 5-phosphate + ADP  (cytosol)
   Genes: WP_018998027.1

11. N-acetyl-g-glutamyl-phosphate reductase, EC 1.2.1.38
   N-Acetyl-L-glutamate 5-semialdehyde + NADP+ + Phosphate <=> N-Acetyl-L-glutamyl 5-phosphate + H+ + NADPH  (cytosol)
   Genes: WP_018996208.1

12. Acetylornithine transaminase, EC 2.6.1.11
   N2-Acetyl-L-ornithine + 2-Oxoglutarate <=> N-Acetyl-L-glutamate 5-semialdehyde + L-Glutamate  (cytosol)
   Genes: WP_018996350.1 or WP_018997701.1

13. N-acetylornithine deacetylase
   N-Acetyl-L-glutamate 5-semialdehyde + H2O => Acetate + L-Glutamate 5-semialdehyde  (cytosol)
   Genes: WP_018995622.1

14. L-glutamate 5-semialdehyde dehydratase (spontaneous)
   L-Glutamate 5-semialdehyde => 1-Pyrroline-5-carboxylate + H+ + H2O  (cytosol)
   Genes: none (spontaneous)

15. 1-pyrroline-5-carboxylate dehydrogenase, EC 1.5.1.12
   1-Pyrroline-5-carboxylate + 2 H2O + NAD+ => L-Glutamate + H+ + NADH  (cytosol)
   Genes: WP_018996435.1

16. Glutamate 5-kinase, EC 2.7.2.11
   ATP + L-Glutamate => ADP + L-Glutamate 5-phosphate  (cytosol)
   Genes: WP_018997139.1

17. Glutamate-5-semialdehyde dehydrogenase, EC 1.2.1.41
   L-Glutamate 5-phosphate + H+ + NADPH => L-Glutamate 5-semialdehyde + NADP+ + Phosphate  (cytosol)
   Genes: WP_018997140.1

18. Pyrroline-5-carboxylate reductase, EC 1.5.1.2
   1-Pyrroline-5-carboxylate + 2 H+ + NADPH => NADP+ + L-Proline  (cytosol)
   Genes: WP_018997668.1

19. Proline dehydrogenase, EC 1.5.99.8
   FAD + L-Proline => 1-Pyrroline-5-carboxylate + FADH2 + H+  (cytosol)
   Genes: WP_018996435.1

20. Pyrroline-5-carboxylate reductase(nadh), EC 1.5.99.8
   1-Pyrroline-5-carboxylate + 2 H+ + NADH => NAD+ + L-Proline  (cytosol)
   Genes: WP_018997668.1

21. Succinylglutamic semialdehyde dehydrogenase, EC 1.2.1.71
   H2O + NAD+ + N2-Succinyl-L-glutamate 5-semialdehyde => 2 H+ + NADH + N2-Succinyl-L-glutamate  (cytosol)
   Genes: WP_018996353.1

22. Succinylglutamate desuccinylase, EC 3.5.1.96
   H2O + N2-Succinyl-L-glutamate => L-Glutamate + Succinate  (cytosol)

23. Ornithine Decarboxylase, EC 4.1.1.17
   H+ + Ornithine => CO2 + Putrescine  (cytosol)
   Genes: WP_018998261.1

24. Putrescine Transaminase, EC 2.6.1.82
   2-Oxoglutarate + Putrescine => 4-Aminobutanal + L-Glutamate  (cytosol)

25. Aminobutyraldehyde dehydrogenase, EC 1.2.1.3
   4-Aminobutanal + H2O + NAD+ => 4-Aminobutanoate + 2 H+ + NADH  (cytosol)
   Genes: WP_018996325.1

26. 4-aminobutyrate transaminase, EC 2.6.1.19
   4-Aminobutanoate + 2-Oxoglutarate => L-Glutamate + Succinic semialdehyde  (cytosol)
   Genes: WP_018997701.1

27. Succinate-semialdehyde dehydrogenase (NAD), EC 1.2.1.24
   H2O + NAD+ + Succinic semialdehyde => 2 H+ + NADH + Succinate  (cytosol)
   Genes: WP_018996325.1 or WP_018998446.1

28. Succinate-semialdehyde dehydrogenase (NADP), EC 1.2.1.79
   H2O + NADP+ + Succinic semialdehyde => 2 H+ + NADPH + Succinate  (cytosol)
   Genes: WP_018996325.1 or WP_018996786.1 or WP_018998446.1

29. Ornithine transaminase, EC 2.6.1.13
   2-Oxoglutarate + Ornithine => L-Glutamate + L-Glutamate 5-semialdehyde  (cytosol)
   Genes: WP_018997701.1

30. Aminopeptidase (pro-gly)
   H2O + L-Prolinylglycine => Glycine + L-Proline  (cytosol)
   Genes: WP_018996153.1 or WP_018996612.1 or WP_018998005.1

31. Carbamoyl-phosphate synthase (glutamine-hydrolysing), EC 6.3.5.5
   2 ATP + L-Glutamine + H2O + Bicarbonate => 2 ADP + Carbamoyl phosphate + L-Glutamate + 2 H+ + Phosphate  (cytosol)
   Genes: WP_018995865.1 or WP_018995872.1 or (WP_018995865.1 and WP_018995872.1)